# Riboflavin metabolism - Dyella caseinilytica
KEGG pathway dcs00740
Organism: Dyella caseinilytica (Prokaryotes > Bacteria > other Gammaproteobacteria > Dyella)
Genes are placed on KEGG's reference pathway by orthology. The organism may not use every step.
Class: Metabolism > Metabolism of cofactors and vitamins

[Riboflavin biosynthesis, plants and bacteria, GTP => riboflavin/FMN/FAD (module M00125, complete in this genome)]
1. GTP => 2,5-Diamino-6-(5-phospho-D-ribosylamino)pyrimidin-4(3H)-one. GTP + 4 H2O <=> Formate + 2,5-Diamino-6-(5-phospho-D-ribosylamino)pyrimidin-4(3H)-one + 2 Orthophosphate (R00425, EC 3.5.4.25). Catalysed by GTP cyclohydrolase II: ISN74_09895; 3,4-dihydroxy 2-butanone 4-phosphate synthase / GTP cyclohydrolase II: ribB (ISN74_15235).
2. 2,5-Diamino-6-(5-phospho-D-ribosylamino)pyrimidin-4(3H)-one => 5-Amino-6-(5'-phosphoribosylamino)uracil. 2,5-Diamino-6-(5-phospho-D-ribosylamino)pyrimidin-4(3H)-one + H2O <=> 5-Amino-6-(5'-phosphoribosylamino)uracil + Ammonia (R03459, EC 3.5.4.26). Catalysed by diaminohydroxyphosphoribosylaminopyrimidine deaminase / 5-amino-6-(5-phosphoribosylamino)uracil reductase: ribD (ISN74_15245).
3. 5-Amino-6-(5'-phosphoribosylamino)uracil => 5-Amino-6-(5'-phospho-D-ribitylamino)uracil. 5-Amino-6-(5'-phospho-D-ribitylamino)uracil + NADP+ <=> 5-Amino-6-(5'-phosphoribosylamino)uracil + NADPH + H+ (R03458, EC 1.1.1.193). Catalysed by diaminohydroxyphosphoribosylaminopyrimidine deaminase / 5-amino-6-(5-phosphoribosylamino)uracil reductase: ribD.
4. 5-Amino-6-(5'-phospho-D-ribitylamino)uracil => 5-Amino-6-(1-D-ribitylamino)uracil. 5-Amino-6-(5'-phospho-D-ribitylamino)uracil + H2O <=> 5-Amino-6-(1-D-ribitylamino)uracil + Orthophosphate (R07280, EC 3.1.3.104). Catalysed by FMN hydrolase / 5-amino-6-(5-phospho-D-ribitylamino)uracil phosphatase: ISN74_16500.
5. New starting compound: D-Ribulose 5-phosphate => L-3,4-Dihydroxybutan-2-one 4-phosphate. D-Ribulose 5-phosphate <=> L-3,4-Dihydroxybutan-2-one 4-phosphate + Formate (R07281, EC 4.1.99.12). Catalysed by 3,4-dihydroxy 2-butanone 4-phosphate synthase / GTP cyclohydrolase II: ribB.
6. 5-Amino-6-(1-D-ribitylamino)uracil + L-3,4-Dihydroxybutan-2-one 4-phosphate => 6,7-Dimethyl-8-(D-ribityl)lumazine. 5-Amino-6-(1-D-ribitylamino)uracil + L-3,4-Dihydroxybutan-2-one 4-phosphate <=> 6,7-Dimethyl-8-(D-ribityl)lumazine + 2 H2O + Orthophosphate (R04457, EC 2.5.1.78). Catalysed by 6,7-dimethyl-8-ribityllumazine synthase: ribE (ISN74_15220).
7. 6,7-Dimethyl-8-(D-ribityl)lumazine => Riboflavin. 2 6,7-Dimethyl-8-(D-ribityl)lumazine <=> Riboflavin + 5-Amino-6-(1-D-ribitylamino)uracil (R00066, EC 2.5.1.9). Catalysed by riboflavin synthase: ISN74_15240.
8. Riboflavin => FMN. ATP + Riboflavin <=> ADP + FMN (R00549, EC 2.7.1.26). Catalysed by riboflavin kinase / FMN adenylyltransferase: ISN74_06375.
9. FMN => FAD. ATP + FMN <=> Diphosphate + FAD (R00161, EC 2.7.7.2). Catalysed by riboflavin kinase / FMN adenylyltransferase: ISN74_06375.

[Further reactions]
- FMN => Riboflavin. FMN + H2O <=> Riboflavin + Orthophosphate (R00548, EC 3.1.3.102, 3.1.3.2). Catalysed by 4-phytase / acid phosphatase: ISN74_19960; acid phosphatase (class A): ISN74_07585; FMN hydrolase / 5-amino-6-(5-phospho-D-ribitylamino)uracil phosphatase: ISN74_16500.
- Reduced FMN => Dimethylbenzimidazole. Reduced FMN + Oxygen <=> Dimethylbenzimidazole + D-Erythrose 4-phosphate + H2O (R09083, EC 1.13.11.79). Catalysed by 5,6-dimethylbenzimidazole synthase: bluB (ISN74_00965).
- Dimethylallyl diphosphate => Dimethylallyl phosphate. Dimethylallyl diphosphate + H2O <=> Dimethylallyl phosphate + Orthophosphate (R12896, EC 3.6.1.-). Catalysed by ADP-ribose diphosphatase: ISN74_14695.
- Prenol => Dimethylallyl phosphate. Prenol + ATP <=> Dimethylallyl phosphate + ADP (R12897, EC 2.7.1.-). Catalysed by hydroxyethylthiazole kinase: thiM (ISN74_09330).

[Modules complete in this genome]
- Riboflavin biosynthesis, plants and bacteria, GTP => riboflavin/FMN/FAD (M00125)
